Protoheme biosynthesis in Actinomadura rubteroloni

Class: Porphyrin-containing compound metabolism. Proteins placed by automatic annotation (unreviewed entries).

Member: coproporphyrinogen III oxidase (coproporphyrin-forming) (EC 1.3.3.15). Genes: hemY (BTM25_51440, A0A2P4UD13)
  coproporphyrinogen III + 3 O2 = coproporphyrin III + 3 H2O2 [RHEA:43436]
Member: coproporphyrin ferrochelatase (EC 4.99.1.9). Genes: hemH (BTM25_50620, A0A2P4UCV4)
  Fe-coproporphyrin III + 2 H(+) = coproporphyrin III + Fe(2+) [RHEA:49572]
